A KEGG organism pathway
Organism: Auritidibacter sp. NML130574 (Prokaryotes > Bacteria > Actinomycetota > Auritidibacter)
Projected from a reference pathway through KEGG orthologs, so not all of it need apply to this organism.

Reaction sequence 1:
Step 1: Pyruvate + Thiamin diphosphate => 2-(alpha-Hydroxyethyl)thiamine diphosphate. Pyruvate + Thiamin diphosphate <=> 2-(alpha-Hydroxyethyl)thiamine diphosphate + CO2 (R00014, EC 1.2.4.1). Catalysed by pyruvate dehydrogenase E1 component: aceE (DCC27_002240).
Step 2: 2-(alpha-Hydroxyethyl)thiamine diphosphate + Enzyme N6-(lipoyl)lysine <=> [Dihydrolipoyllysine-residue acetyltransferase] S-acetyldihydrolipoyllysine + Thiamin diphosphate (R03270, EC 1.2.4.1). Catalysed by pyruvate dehydrogenase E1 component: aceE.
Step 3: [Dihydrolipoyllysine-residue acetyltransferase] S-acetyldihydrolipoyllysine => Acetyl-CoA + Enzyme N6-(dihydrolipoyl)lysine. Acetyl-CoA + Enzyme N6-(dihydrolipoyl)lysine <=> CoA + [Dihydrolipoyllysine-residue acetyltransferase] S-acetyldihydrolipoyllysine (R02569, EC 2.3.1.12). Catalysed by pyruvate dehydrogenase E2 component (dihydrolipoyllysine-residue acetyltransferase): sucB (DCC27_004505), DCC27_004845.
- Alternative to steps 1-3: Pyruvate => Acetyl-CoA. Pyruvate + CoA + NAD+ <=> Acetyl-CoA + CO2 + NADH + H+ (R00209, EC 1.2.1.104). Catalysed by pyruvate dehydrogenase E1 component: aceE; dihydrolipoyl dehydrogenase: lpdA (DCC27_004500); pyruvate dehydrogenase E2 component (dihydrolipoyllysine-residue acetyltransferase): sucB, DCC27_004845.
Step 4: Enzyme N6-(dihydrolipoyl)lysine <=> Enzyme N6-(lipoyl)lysine. Enzyme N6-(dihydrolipoyl)lysine + NAD+ <=> Enzyme N6-(lipoyl)lysine + NADH + H+ (R07618, EC 1.8.1.4). Catalysed by dihydrolipoyl dehydrogenase: lpdA.

Reaction sequence 2:
Step 1: Octanoyl-[acp] => [Lipoyl-carrier protein E2]-N6-octanoyl-L-lysine. Octanoyl-[acp] + Lipoyl-carrier protein E2 <=> [Lipoyl-carrier protein E2]-N6-octanoyl-L-lysine + Acyl-carrier protein (R12427, EC 2.3.1.181). Catalysed by lipoyl(octanoyl) transferase: lipB (DCC27_002435).
Step 2: [Lipoyl-carrier protein E2]-N6-octanoyl-L-lysine => Enzyme N6-(dihydrolipoyl)lysine. [Lipoyl-carrier protein E2]-N6-octanoyl-L-lysine + [Fe-S] cluster scaffold protein carrying a [4Fe-4S]2+ cluster + 2 S-Adenosyl-L-methionine + 2 Reduced [2Fe-2S] ferredoxin + 8 H+ <=> Enzyme N6-(dihydrolipoyl)lysine + [Fe-S] cluster scaffold protein + 2 Hydrogen sulfide + 4 Fe2+ + 2 L-Methionine + 2 5'-Deoxyadenosine + 2 Oxidized [2Fe-2S] ferredoxin (R12423, EC 2.8.1.8). Catalysed by lipoyl synthase: DCC27_002440.
Step 3: From the substrate of step 1: Octanoyl-[acp] => [Glycine cleavage system H]-N6-octanoyl-L-lysine. Octanoyl-[acp] + Glycine cleavage system H <=> [Glycine cleavage system H]-N6-octanoyl-L-lysine + Acyl-carrier protein (R12428, EC 2.3.1.181). Catalysed by lipoyl(octanoyl) transferase: lipB.
Step 4: [Glycine cleavage system H]-N6-octanoyl-L-lysine => Dihydrolipoylprotein. [Glycine cleavage system H]-N6-octanoyl-L-lysine + [Fe-S] cluster scaffold protein carrying a [4Fe-4S]2+ cluster + 2 S-Adenosyl-L-methionine + 2 Reduced [2Fe-2S] ferredoxin + 8 H+ <=> Dihydrolipoylprotein + [Fe-S] cluster scaffold protein + 2 Hydrogen sulfide + 4 Fe2+ + 2 L-Methionine + 2 5'-Deoxyadenosine + 2 Oxidized [2Fe-2S] ferredoxin (R12424, EC 2.8.1.8). Catalysed by lipoyl synthase: DCC27_002440.

Reaction sequence 3:
Step 1: Glycine + Lipoylprotein <=> [Protein]-S8-aminomethyldihydrolipoyllysine + CO2 (R03425, EC 1.4.4.2). Catalysed by glycine cleavage system P protein (glycine dehydrogenase): gcvP (DCC27_000605).
Step 2: [Protein]-S8-aminomethyldihydrolipoyllysine + Tetrahydrofolate <=> Dihydrolipoylprotein + 5,10-Methylenetetrahydrofolate + Ammonia (R04125, EC 2.1.2.10). Catalysed by glycine cleavage system T protein (aminomethyltransferase): gcvT (DCC27_000610).
Step 3: Dihydrolipoylprotein <=> Lipoylprotein. Dihydrolipoylprotein + NAD+ <=> Lipoylprotein + NADH + H+ (R03815, EC 1.8.1.4). Catalysed by dihydrolipoyl dehydrogenase: lpdA.
Step 4: From the substrate of step 2: Glycine + Tetrahydrofolate => Ammonia + 5,10-Methylenetetrahydrofolate. Glycine + Tetrahydrofolate + NAD+ <=> 5,10-Methylenetetrahydrofolate + Ammonia + CO2 + NADH + H+ (R01221, EC 1.4.1.27). Catalysed by glycine cleavage system P protein (glycine dehydrogenase): gcvP; dihydrolipoyl dehydrogenase: lpdA; glycine cleavage system T protein (aminomethyltransferase): gcvT; glycine cleavage system H protein: gcvH (DCC27_000615).

Further reactions:
- Links Enzyme N6-(dihydrolipoyl)lysine + 2-Methylpropanoyl-CoA and [Dihydrolipoyllysine-residue (2-methylpropanoyl)transferase] S-(2-methylpropanoyl)dihydrolipoyllysine. 2-Methylpropanoyl-CoA + Enzyme N6-(dihydrolipoyl)lysine <=> CoA + [Dihydrolipoyllysine-residue (2-methylpropanoyl)transferase] S-(2-methylpropanoyl)dihydrolipoyllysine (R02662, EC 2.3.1.168). Catalysed by 2-oxoisovalerate dehydrogenase E2 component (dihydrolipoyl transacylase): DCC27_010990.
- Links Enzyme N6-(dihydrolipoyl)lysine + (S)-2-Methylbutanoyl-CoA and [Dihydrolipoyllysine-residue (2-methylpropanoyl)transferase] S-(2-methylbutanoyl)dihydrolipoyllysine. (S)-2-Methylbutanoyl-CoA + Enzyme N6-(dihydrolipoyl)lysine <=> CoA + [Dihydrolipoyllysine-residue (2-methylpropanoyl)transferase] S-(2-methylbutanoyl)dihydrolipoyllysine (R03174, EC 2.3.1.168). Catalysed by 2-oxoisovalerate dehydrogenase E2 component (dihydrolipoyl transacylase): DCC27_010990.
- Links Enzyme N6-(dihydrolipoyl)lysine + 3-Methylbutanoyl-CoA and [Dihydrolipoyllysine-residue (2-methylpropanoyl)transferase] S-(3-methylbutanoyl)dihydrolipoyllysine. 3-Methylbutanoyl-CoA + Enzyme N6-(dihydrolipoyl)lysine <=> CoA + [Dihydrolipoyllysine-residue (2-methylpropanoyl)transferase] S-(3-methylbutanoyl)dihydrolipoyllysine (R04097, EC 2.3.1.168). Catalysed by 2-oxoisovalerate dehydrogenase E2 component (dihydrolipoyl transacylase): DCC27_010990.
- 2-Oxoglutarate + Thiamin diphosphate => 3-Carboxy-1-hydroxypropyl-ThPP. 2-Oxoglutarate + Thiamin diphosphate <=> 3-Carboxy-1-hydroxypropyl-ThPP + CO2 (R00621, EC 1.2.4.2). Catalysed by multifunctional 2-oxoglutarate metabolism enzyme: DCC27_001540.
- 3-Carboxy-1-hydroxypropyl-ThPP + Enzyme N6-(lipoyl)lysine <=> [Dihydrolipoyllysine-residue succinyltransferase] S-succinyldihydrolipoyllysine + Thiamin diphosphate (R03316, EC 1.2.4.2). Catalysed by multifunctional 2-oxoglutarate metabolism enzyme: DCC27_001540.
- Links Thiamin diphosphate + 3-Methyl-2-oxobutanoic acid and 2-Methyl-1-hydroxypropyl-ThPP. 3-Methyl-2-oxobutanoic acid + Thiamin diphosphate <=> 2-Methyl-1-hydroxypropyl-ThPP + CO2 (R07599, EC 1.2.4.4). Catalysed by 2-oxoisovalerate dehydrogenase E1 component subunit alpha: DCC27_010980; 2-oxoisovalerate dehydrogenase E1 component subunit beta: DCC27_010985.
- Links 2-Methyl-1-hydroxypropyl-ThPP + Enzyme N6-(lipoyl)lysine and Thiamin diphosphate + [Dihydrolipoyllysine-residue (2-methylpropanoyl)transferase] S-(2-methylpropanoyl)dihydrolipoyllysine. 2-Methyl-1-hydroxypropyl-ThPP + Enzyme N6-(lipoyl)lysine <=> [Dihydrolipoyllysine-residue (2-methylpropanoyl)transferase] S-(2-methylpropanoyl)dihydrolipoyllysine + Thiamin diphosphate (R07600, EC 1.2.4.4). Catalysed by 2-oxoisovalerate dehydrogenase E1 component subunit alpha: DCC27_010980; 2-oxoisovalerate dehydrogenase E1 component subunit beta: DCC27_010985.
- Links Thiamin diphosphate + 4-Methyl-2-oxopentanoate and 3-Methyl-1-hydroxybutyl-ThPP. 4-Methyl-2-oxopentanoate + Thiamin diphosphate <=> 3-Methyl-1-hydroxybutyl-ThPP + CO2 (R07601, EC 1.2.4.4). Catalysed by 2-oxoisovalerate dehydrogenase E1 component subunit alpha: DCC27_010980; 2-oxoisovalerate dehydrogenase E1 component subunit beta: DCC27_010985.
- Links 3-Methyl-1-hydroxybutyl-ThPP + Enzyme N6-(lipoyl)lysine and Thiamin diphosphate + [Dihydrolipoyllysine-residue (2-methylpropanoyl)transferase] S-(3-methylbutanoyl)dihydrolipoyllysine. 3-Methyl-1-hydroxybutyl-ThPP + Enzyme N6-(lipoyl)lysine <=> [Dihydrolipoyllysine-residue (2-methylpropanoyl)transferase] S-(3-methylbutanoyl)dihydrolipoyllysine + Thiamin diphosphate (R07602, EC 1.2.4.4). Catalysed by 2-oxoisovalerate dehydrogenase E1 component subunit alpha: DCC27_010980; 2-oxoisovalerate dehydrogenase E1 component subunit beta: DCC27_010985.
- Links Thiamin diphosphate + (S)-3-Methyl-2-oxopentanoic acid and 2-Methyl-1-hydroxybutyl-ThPP. (S)-3-Methyl-2-oxopentanoic acid + Thiamin diphosphate <=> 2-Methyl-1-hydroxybutyl-ThPP + CO2 (R07603, EC 1.2.4.4). Catalysed by 2-oxoisovalerate dehydrogenase E1 component subunit alpha: DCC27_010980; 2-oxoisovalerate dehydrogenase E1 component subunit beta: DCC27_010985.
- Links 2-Methyl-1-hydroxybutyl-ThPP + Enzyme N6-(lipoyl)lysine and Thiamin diphosphate + [Dihydrolipoyllysine-residue (2-methylpropanoyl)transferase] S-(2-methylbutanoyl)dihydrolipoyllysine. 2-Methyl-1-hydroxybutyl-ThPP + Enzyme N6-(lipoyl)lysine <=> [Dihydrolipoyllysine-residue (2-methylpropanoyl)transferase] S-(2-methylbutanoyl)dihydrolipoyllysine + Thiamin diphosphate (R07604, EC 1.2.4.4). Catalysed by 2-oxoisovalerate dehydrogenase E1 component subunit alpha: DCC27_010980; 2-oxoisovalerate dehydrogenase E1 component subunit beta: DCC27_010985.
- [Dihydrolipoyllysine-residue succinyltransferase] S-succinyldihydrolipoyllysine => Succinyl-CoA + Enzyme N6-(dihydrolipoyl)lysine. Succinyl-CoA + Enzyme N6-(dihydrolipoyl)lysine <=> CoA + [Dihydrolipoyllysine-residue succinyltransferase] S-succinyldihydrolipoyllysine (R02570, EC 2.3.1.61). Catalysed by multifunctional 2-oxoglutarate metabolism enzyme: DCC27_001540.
- (R)-Lipoate => Lipoyl-AMP. ATP + (R)-Lipoate <=> Diphosphate + Lipoyl-AMP (R07770, EC 6.3.1.20). Catalysed by lipoate---protein ligase: DCC27_003520.
- Octanoic acid => [Lipoyl-carrier protein E2]-N6-octanoyl-L-lysine. ATP + Octanoic acid + Lipoyl-carrier protein E2 <=> [Lipoyl-carrier protein E2]-N6-octanoyl-L-lysine + AMP + Diphosphate (R12429, EC 6.3.1.20). Catalysed by lipoate---protein ligase: DCC27_003520.
- (R)-Lipoate => Lipoylprotein. ATP + (R)-Lipoate + Glycine cleavage system H <=> Lipoylprotein + AMP + Diphosphate (R12433, EC 6.3.1.20). Catalysed by lipoate---protein ligase: DCC27_003520.
- Dihydrolipoate => Dihydrolipoyl-AMP. ATP + Dihydrolipoate <=> Dihydrolipoyl-AMP + Diphosphate (R12434). Catalysed by lipoate---protein ligase: DCC27_003520.
- (R)-Lipoate => Enzyme N6-(lipoyl)lysine. ATP + (R)-Lipoate + Lipoyl-carrier protein E2 <=> Enzyme N6-(lipoyl)lysine + AMP + Diphosphate (R12449, EC 6.3.1.20). Catalysed by lipoate---protein ligase: DCC27_003520.

Compounds on the reference map, across all species:
CO2; Ammonia; Pyruvate; Acetyl-CoA; 2-Oxoglutarate; Glycine; Thiamin diphosphate; Succinyl-CoA; Tetrahydrofolate; 3-Methyl-2-oxobutanoic acid; 5,10-Methylenetetrahydrofolate; 4-Methyl-2-oxopentanoate; 2-Oxoadipate; Glutaryl-CoA; 2-Methylpropanoyl-CoA; (S)-3-Methyl-2-oxopentanoic acid; [Protein]-S8-aminomethyldihydrolipoyllysine; Octanoyl-CoA; Lipoylprotein; Dihydrolipoate; 3-Methylbutanoyl-CoA; Dihydrolipoylprotein; 2-(alpha-Hydroxyethyl)thiamine diphosphate; 3-Carboxy-1-hydroxypropyl-ThPP; Octanoyl-[acp]; [Dihydrolipoyllysine-residue succinyltransferase] S-glutaryldihydrolipoyllysine; Octanoic acid; Enzyme N6-(lipoyl)lysine; Enzyme N6-(dihydrolipoyl)lysine; 3-Methyl-1-hydroxybutyl-ThPP; [Dihydrolipoyllysine-residue (2-methylpropanoyl)transferase] S-(3-methylbutanoyl)dihydrolipoyllysine; 2-Methyl-1-hydroxypropyl-ThPP; [Dihydrolipoyllysine-residue (2-methylpropanoyl)transferase] S-(2-methylpropanoyl)dihydrolipoyllysine; 2-Methyl-1-hydroxybutyl-ThPP; [Dihydrolipoyllysine-residue (2-methylpropanoyl)transferase] S-(2-methylbutanoyl)dihydrolipoyllysine; (S)-2-Methylbutanoyl-CoA; Lipoyl-AMP; (R)-Lipoate; [Dihydrolipoyllysine-residue succinyltransferase] S-succinyldihydrolipoyllysine; [Dihydrolipoyllysine-residue acetyltransferase] S-acetyldihydrolipoyllysine; [Glycine cleavage system H]-N6-octanoyl-L-lysine; [Lipoyl-carrier protein E2]-N6-octanoyl-L-lysine; Dihydrolipoyl-AMP; 4-Carboxy-1-hydroxybutyryl-ThPP

This pathway is Lipoic acid metabolism - Auritidibacter sp. NML130574.
KEGG pathway aul00785
Class: Metabolism > Metabolism of cofactors and vitamins

Modules complete in this genome:
- Glycine cleavage system (M00621)
- Pyruvate oxidation, pyruvate => acetyl-CoA (M00307)
- Lipoic acid biosynthesis, plants and bacteria, octanoyl-ACP => dihydrolipoyl-E2/H (M00881)

Related pathways:
- Citrate cycle (TCA cycle); Fatty acid biosynthesis; Glycine, serine and threonine metabolism; Valine, leucine and isoleucine degradation; Lysine degradation; Pyruvate metabolism
